AGORA2 Parabacteroides distasonis ERR1022462: Starch and sucrose metabolism
Organism: Parabacteroides distasonis ERR1022462
22 reactions and 12 genes.
Reactions are grouped by the subsystem they have in other AGORA2 strains.

reaction | equation | compartment | EC | gene rule | PMID
AMY1epp: Alpha-Amylase, Extracellular (Strch1 -> Strch2), periplasmatic | 8 H2O + starch, structure 1 (1,6-{7[1,4-Glc], 4[1,4-Glc]}) → 8 D-glucose + starch, structure 2 (1,6-{2[1,4-Glc], [1,4-Glc]}) | periplasm | - | - | -
O16G2epp: Oligo-1, 6-Glucosidase (Strch2 ->Strch3), Extracellular, periplasmatic | H2O + starch, structure 2 (1,6-{2[1,4-Glc], [1,4-Glc]}) → D-glucose + Maltose | periplasm | - | - | -
BGLA: 1,4-beta-D-Glucan glucohydrolase | cellobiose + H2O → 2 D-glucose | cytoplasm | 3.2.1.21 | ERR1022462.contigs.RAST.CDS.3275 or ERR1022462.contigs.RAST.CDS.4051 or ERR1022462.contigs.RAST.CDS.3333 or ERR1022462.contigs.RAST.CDS.1029 | -
MADGBG: beta-glucosidase (methyl-alpha-D-glucoside) | H2O + alpha-Methyl-D-glucoside ⇌ D-glucose + methanol | cytoplasm | 3.2.1.21 | ERR1022462.contigs.RAST.CDS.1029 or ERR1022462.contigs.RAST.CDS.4051 or ERR1022462.contigs.RAST.CDS.3333 or ERR1022462.contigs.RAST.CDS.3275 | -
MBDGBG: beta-glucosidase | H2O + beta-Methylglucoside ⇌ D-glucose + methanol | cytoplasm | 3.2.1.21 | ERR1022462.contigs.RAST.CDS.3275 or ERR1022462.contigs.RAST.CDS.1029 or ERR1022462.contigs.RAST.CDS.4051 or ERR1022462.contigs.RAST.CDS.3333 | -
DEXTRINASE: Maltodextrin glucosidase (dextrin) | Dextrin + 5 H2O → 6 D-glucose | cytoplasm | 3.2.1.20 | ERR1022462.contigs.RAST.CDS.3713 | -
GLCP: glycogen phosphorylase | Glycogen + phosphate → D-Glucose 1-phosphate | cytoplasm | - | ERR1022462.contigs.RAST.CDS.2251 | -
ISOMALT: Isomaltose 6-alpha-D-glucanohydrolase | H2O + Isomaltose, Brachiose → 2 D-glucose | cytoplasm | 3.2.1.10 | ERR1022462.contigs.RAST.CDS.3713 | -
TRE6PS: alpha,alpha-trehalose-phosphate synthase (UDP-forming) | D-Glucose 6-phosphate + UDPglucose → H+ + alpha,alpha-Trehalose 6-phosphate + UDP | cytoplasm | 2.4.1.15 | ERR1022462.contigs.RAST.CDS.1246 | -
TRE6PP: trehalose-phosphatase | H2O + alpha,alpha-Trehalose 6-phosphate → phosphate + Trehalose | cytoplasm | 3.1.3.12 | ERR1022462.contigs.RAST.CDS.1246 | -
TREH: Alpha, Alpha-Trehalase | H2O + Trehalose → 2 D-glucose | cytoplasm | 3.2.1.28 | ERR1022462.contigs.RAST.CDS.3414 | -
AMALT1: Amylomaltase (maltotriose) | Maltose + maltotriose → D-glucose + Maltotetraose | cytoplasm | 2.4.1.25 | ERR1022462.contigs.RAST.CDS.491 | -
AMALT2: Amylomaltase (maltotetraose) | Maltose + Maltotetraose → D-glucose + maltopentaose | cytoplasm | 2.4.1.25 | ERR1022462.contigs.RAST.CDS.491 | -
AMALT3: Amylomaltase (maltopentaose) | Maltose + maltopentaose → D-glucose + Maltohexaose | cytoplasm | 2.4.1.25 | ERR1022462.contigs.RAST.CDS.491 | -
AMALT4: Amylomaltase (maltohexaose) | Maltose + Maltohexaose → D-glucose + maltoheptaose | cytoplasm | 2.4.1.25 | ERR1022462.contigs.RAST.CDS.491 | -
MLTG5: Maltodextrin glucosidase (maltoheptaose) | H2O + maltoheptaose → D-glucose + Maltohexaose | cytoplasm | 3.2.1.1 | ERR1022462.contigs.RAST.CDS.3713 | -
MLTG4: Maltodextrin glucosidase (maltohexaose) | H2O + Maltohexaose → D-glucose + maltopentaose | cytoplasm | 3.2.1.1 | ERR1022462.contigs.RAST.CDS.3713 | -
MLTG3: Maltodextrin glucosidase (maltopentaose) | H2O + maltopentaose → D-glucose + Maltotetraose | cytoplasm | 3.2.1.1 | ERR1022462.contigs.RAST.CDS.3713 | -
MLTG2: Maltodextrin glucosidase (maltotetraose) | H2O + Maltotetraose → D-glucose + maltotriose | cytoplasm | 3.2.1.1 | ERR1022462.contigs.RAST.CDS.3713 | -
MLTG1: Maltodextrin Glucosidase (Maltotriose) | H2O + maltotriose → D-glucose + Maltose | cytoplasm | 3.2.1.20 | ERR1022462.contigs.RAST.CDS.3713 | -
MALT: Alpha-Glucosidase | H2O + Maltose → 2 D-glucose | cytoplasm | 3.2.1.20 | ERR1022462.contigs.RAST.CDS.3713 or ERR1022462.contigs.RAST.CDS.999 or ERR1022462.contigs.RAST.CDS.1596 | -
MALTATr: maltose O-acetyltransferase | Acetyl-CoA + Maltose ⇌ Acetyl-maltose + CoA | cytoplasm | 2.3.1.79 | ERR1022462.contigs.RAST.CDS.4338 | -

Genes: ERR1022462.contigs.RAST.CDS.491, ERR1022462.contigs.RAST.CDS.3275, ERR1022462.contigs.RAST.CDS.4051, ERR1022462.contigs.RAST.CDS.3333, ERR1022462.contigs.RAST.CDS.1029, ERR1022462.contigs.RAST.CDS.3713, ERR1022462.contigs.RAST.CDS.2251, ERR1022462.contigs.RAST.CDS.999, ERR1022462.contigs.RAST.CDS.1596, ERR1022462.contigs.RAST.CDS.4338, ERR1022462.contigs.RAST.CDS.1246, ERR1022462.contigs.RAST.CDS.3414